1-deoxy-D-xylulose 5-phosphate biosynthesis in Jeotgalibacillus campisalis

Class: Metabolic intermediate biosynthesis. Proteins placed by automatic annotation (unreviewed entries).

Sub-pathway: 1-deoxy-D-xylulose 5-phosphate from D-glyceraldehyde 3-phosphate and pyruvate
Step 1 of 1: 1-deoxy-D-xylulose-5-phosphate synthase (EC 2.2.1.7). Genes: dxs (KR50_26130, A0A0C2VPK2)
  D-glyceraldehyde 3-phosphate + pyruvate + H(+) = 1-deoxy-D-xylulose 5-phosphate + CO2 [RHEA:12605]
